L-tryptophan biosynthesis in Ornithinimicrobium humiphilum

Class: Amino-acid biosynthesis. Proteins placed by automatic annotation (unreviewed entries).

Sub-pathway: L-tryptophan from chorismate
Step 2 of 5: anthranilate phosphoribosyltransferase (EC 2.4.2.18). Genes: trpD (FB476_1347, A0A543KN37)
  N-(5-phospho-beta-D-ribosyl)anthranilate + diphosphate = 5-phospho-alpha-D-ribose 1-diphosphate + anthranilate [RHEA:11768]
Step 4 of 5: indole-3-glycerol-phosphate synthase (EC 4.1.1.48). Genes: trpC (FB476_1895, A0A543KPK3)
  1-(2-carboxyphenylamino)-1-deoxy-D-ribulose 5-phosphate + H(+) = (1S,2R)-1-C-(indol-3-yl)glycerol 3-phosphate + CO2 + H2O [RHEA:23476]
Step 5 of 5: tryptophan synthase (EC 4.2.1.20). Genes: trpB (FB476_1894, A0A543KPJ9), trpA (FB476_1893, A0A543KPK0)
  (1S,2R)-1-C-(indol-3-yl)glycerol 3-phosphate + L-serine = D-glyceraldehyde 3-phosphate + L-tryptophan + H2O [RHEA:10532]
